Organism: Acidaminococcus intestini RyC-MR95, genome GCF_000230275.1 (Negativicutes); 7 of 16 orthologous groups of one pathway present.

- AcnA, Aconitase A (COG1048; EC 4.2.1.3): ACIN_RS00815 (WP_014128044.1, 757 aa), ACIN_RS02835 (WP_014128227.1, 649 aa), ACIN_RS05720 (WP_009014703.1, 766 aa)
- Icd, Isocitrate dehydrogenase (COG0538; EC 1.1.1.42): ACIN_RS10090 (WP_009014914.1, 404 aa)
- LeuB, Isocitrate dehydrogenase (COG0473; EC 1.1.1.42): ACIN_RS02655 (WP_014128209.1, 359 aa), ACIN_RS05725 (WP_014128488.1, 392 aa), ACIN_RS11710 (WP_009015039.1, 356 aa)
- TtdA, Fumarate hydratase class I, N-terminal domain (COG1951; EC 4.2.1.2): ACIN_RS04350 (WP_009014754.1, 299 aa)
- FumA, Fumarate hydratase class I, C-terminal domain (COG1838; EC 4.2.1.2): ACIN_RS04355 (WP_009014753.1, 205 aa)
- FumC, Fumarase hydratase, class II (COG0114; EC 4.2.1.2): ACIN_RS11685 (WP_009015044.1, 464 aa)
- Mdh, Malate dehydrogenase (COG0039; EC 1.1.1.37): ACIN_RS02400 (WP_014128184.1, 319 aa), ACIN_RS11760 (WP_009015031.1, 317 aa)
Not found in this genome: GltA (COG0372), AcnB (COG1049), IcdM (COG2838), SucA (COG0567), SucD (COG0074), SucC (COG0045), SdhA (COG1053), SdhB/FrdB (COG0479), AllD (COG2055)

Pathway or system: TCA cycle.
